Citrate cycle (TCA cycle) in Sandaracinobacteroides hominis
Subsystem of 2780086.3 (emmamglass/ProbioticsAndWomensHealth), a genome-scale metabolic model of Sandaracinobacteroides hominis. It holds 12 reactions and 19 genes.
The model file names no subsystems; reactions are grouped by the subsystem or pathway that their identifiers have in BiGG, VMH, KEGG or MetaCyc, so a group may be only a fragment of its pathway.
The model names genes by KEGG entries, such as span:AWL63_01970. These are probably homologs, not this organism's own genes.

- CoA + Succinate + ATP ⇌ Succinyl-CoA + ADP + Phosphate in the cytosol. Succinate Thiokinase (EC 6.2.1.5), encoded by span:AWL63_01970 or sand:H3309_15975.
- Succinyl-CoA + Dihydrolipoamide-E ⇌ S-Succinyldihydrolipoamide-E + CoA in the cytosol. 2-oxoacid dehydrogenase family protein (EC 2.3.1.61), encoded by smic:SmB9_22330.
- 3-Carboxy-1-hydroxypropyl-ThPP + Enzyme N6-(lipoyl)lysine ⇌ S-Succinyldihydrolipoamide-E + TPP in the cytosol. 2-oxoglutarate dehydrogenase E1 component, putative / oxoglutarate decarboxylase, putative / alpha-ketoglutaric dehydrogenase, putative (EC 1.2.4.2), encoded by sand:H3309_15950.
- 2-Oxoglutarate + TPP + H+ → 3-Carboxy-1-hydroxypropyl-ThPP + CO2 in the cytosol. 2-Oxoglutarate Dehydrogenase E1 Component, Putative / Oxoglutarate Decarboxylase, Putative / Alpha-Ketoglutaric Dehydrogenase, Putative (EC 1.2.4.2), encoded by sand:H3309_15950.
- Q + Succinate ⇌ QH2 + Fumarate in the cytosol. Complex_II (EC 1.3.5.1), encoded by sand:H3309_10430 or caba:SBC2_75270 or sand:H3309_10465 or sami:SAMIE_1020820 or sand:H3309_10460 or lpg:BB562_15910 or sdf:ACG33_10775 or nre:BES08_22075.
- L-Malate ⇌ H2O + Fumarate in the cytosol. Fumarate Hydratase (EC 4.2.1.2), encoded by sami:SAMIE_1024760 or sand:H3309_11595.
- NAD + L-Malate ⇌ NADH + Oxaloacetate + H+ in the cytosol. Malate Dehydrogenase (Nad) (EC 1.1.1.299, 1.1.1.37), encoded by spha:D3Y57_17495.
- H2O + Acetyl-CoA + Oxaloacetate → CoA + H+ + Citrate in the cytosol. Citrate Synthase (EC 2.3.3.1, 2.3.3.16, 2.3.3.3), encoded by sphq:BWQ93_07760.
- Citrate ⇌ H2O + cis-Aconitate in the cytosol. Aconitate Hydratase (EC 4.2.1.3, 4.2.1.4), encoded by hyf:DTO96_101282 or sand:H3309_15640.
- cis-Aconitate + H2O ⇌ Isocitrate in the cytosol. Aconitate Hydratase, Cytoplasmic, Putative / Citrate Hydro-Lyase/Aconitase, Putative (EC 4.2.1.3), encoded by hyf:DTO96_101282 or sand:H3309_15640.
- Isocitrate + NADP ⇌ NADPH + H+ + Oxalosuccinate in the cytosol. Isocitrate:Nadp+ Oxidoreductase (EC 1.1.1.42), encoded by smic:SmB9_27350.
- Oxalosuccinate + H+ → CO2 + 2-Oxoglutarate in the cytosol. IDH (ambiguous) (EC 1.1.1.42, 4.1.1.-), encoded by smic:SmB9_27350.

Genes: span:AWL63_01970, sand:H3309_15975, smic:SmB9_27350, sand:H3309_10430, caba:SBC2_75270, sand:H3309_10465, sami:SAMIE_1020820, sand:H3309_10460, lpg:BB562_15910, sdf:ACG33_10775, nre:BES08_22075, hyf:DTO96_101282, sand:H3309_15640, spha:D3Y57_17495, sphq:BWQ93_07760, sand:H3309_15950, sami:SAMIE_1024760, sand:H3309_11595, smic:SmB9_22330